A KEGG organism pathway
Organism: Actibacterium sp. EMB200-NS6 (Prokaryotes > Bacteria > Alphaproteobacteria > Actibacterium)
Genes are placed on KEGG's reference pathway by orthology. The organism may not use every step.
Only part of this genome's gene assignments is listed here.

Reaction sequence 1 (genes listed for only part of it)
(1) L-Aspartate => 4-Phospho-L-aspartate. ATP + L-Aspartate <=> ADP + 4-Phospho-L-aspartate (R00480, EC 2.7.2.4). Catalysed by aspartate kinase: TQ29_05550.
(2) 4-Phospho-L-aspartate => L-Aspartate 4-semialdehyde. L-Aspartate 4-semialdehyde + Orthophosphate + NADP+ <=> 4-Phospho-L-aspartate + NADPH + H+ (R02291, EC 1.2.1.11). Catalysed by aspartate-semialdehyde dehydrogenase: TQ29_01330.
(3) L-Aspartate 4-semialdehyde => (2S,4S)-4-Hydroxy-2,3,4,5-tetrahydrodipicolinate. L-Aspartate 4-semialdehyde + Pyruvate <=> (2S,4S)-4-Hydroxy-2,3,4,5-tetrahydrodipicolinate + H2O (R10147, EC 4.3.3.7). Catalysed by 4-hydroxy-tetrahydrodipicolinate synthase: TQ29_01570.
(4) (2S,4S)-4-Hydroxy-2,3,4,5-tetrahydrodipicolinate => 2,3,4,5-Tetrahydrodipicolinate. 2,3,4,5-Tetrahydrodipicolinate + NAD+ + H2O <=> (2S,4S)-4-Hydroxy-2,3,4,5-tetrahydrodipicolinate + NADH + H+ (R04198, EC 1.17.1.8). Catalysed by 4-hydroxy-tetrahydrodipicolinate reductase: TQ29_16775. Alternatively: 2,3,4,5-Tetrahydrodipicolinate + NADP+ + H2O <=> (2S,4S)-4-Hydroxy-2,3,4,5-tetrahydrodipicolinate + NADPH + H+ (R04199, EC 1.17.1.8). Catalysed by 4-hydroxy-tetrahydrodipicolinate reductase: TQ29_16775.
(5) 2,3,4,5-Tetrahydrodipicolinate => N-Succinyl-2-L-amino-6-oxoheptanedioate. Succinyl-CoA + 2,3,4,5-Tetrahydrodipicolinate + H2O <=> CoA + N-Succinyl-2-L-amino-6-oxoheptanedioate (R04365, EC 2.3.1.117). Catalysed by 2,3,4,5-tetrahydropyridine-2,6-dicarboxylate N-succinyltransferase: TQ29_01135.
(6) N-Succinyl-2-L-amino-6-oxoheptanedioate <=> N-Succinyl-LL-2,6-diaminoheptanedioate. Reaction R04475.
(7) N-Succinyl-LL-2,6-diaminoheptanedioate => LL-2,6-Diaminoheptanedioate. N-Succinyl-LL-2,6-diaminoheptanedioate + H2O <=> Succinate + LL-2,6-Diaminoheptanedioate (R02734, EC 3.5.1.18). Catalysed by succinyl-diaminopimelate desuccinylase: TQ29_01165, TQ29_14570.
(8) LL-2,6-Diaminoheptanedioate <=> meso-2,6-Diaminoheptanedioate (R02735, EC 5.1.1.7). Catalysed by diaminopimelate epimerase: TQ29_17195.
(9) meso-2,6-Diaminoheptanedioate => L-Lysine. meso-2,6-Diaminoheptanedioate <=> L-Lysine + CO2 (R00451, EC 4.1.1.20). Catalysed by diaminopimelate decarboxylase: TQ29_15200.

Further reactions
meso-2,6-Diaminoheptanedioate => UDP-N-acetylmuramoyl-L-alanyl-gamma-D-glutamyl-meso-2,6-diaminopimelate. ATP + UDP-N-acetylmuramoyl-L-alanyl-D-glutamate + meso-2,6-Diaminoheptanedioate <=> ADP + Orthophosphate + UDP-N-acetylmuramoyl-L-alanyl-gamma-D-glutamyl-meso-2,6-diaminopimelate (R02788, EC 6.3.2.13). Catalysed by UDP-N-acetylmuramoyl-L-alanyl-D-glutamate--2,6-diaminopimelate ligase: TQ29_05965.
UDP-N-acetylmuramoyl-L-alanyl-gamma-D-glutamyl-meso-2,6-diaminopimelate => UDP-N-acetylmuramoyl-L-alanyl-D-glutamyl-6-carboxy-L-lysyl-D-alanyl-D-alanine. ATP + UDP-N-acetylmuramoyl-L-alanyl-gamma-D-glutamyl-meso-2,6-diaminopimelate + D-Alanyl-D-alanine <=> ADP + Orthophosphate + UDP-N-acetylmuramoyl-L-alanyl-D-glutamyl-6-carboxy-L-lysyl-D-alanyl-D-alanine (R04617, EC 6.3.2.10). Catalysed by UDP-N-acetylmuramoyl-tripeptide--D-alanyl-D-alanine ligase: TQ29_05970.
L-Homoserine <=> L-Aspartate 4-semialdehyde. L-Homoserine + NAD+ <=> L-Aspartate 4-semialdehyde + NADH + H+ (R01773, EC 1.1.1.3). Catalysed by homoserine dehydrogenase: TQ29_13505.
L-Homoserine <=> L-Aspartate 4-semialdehyde. L-Homoserine + NADP+ <=> L-Aspartate 4-semialdehyde + NADPH + H+ (R01775, EC 1.1.1.3). Catalysed by homoserine dehydrogenase: TQ29_13505.

The pathway described above: Lysine biosynthesis - Actibacterium sp. EMB200-NS6
KEGG pathway con00300
Class: Metabolism > Amino acid metabolism
